Organism: Qipengyuania pelagi. Proteins placed by automatic annotation (unreviewed entries).

Member: 4-hydroxybenzoate polyprenyltransferase (EC 2.5.1.39). Genes: ubiA (GRI47_07240, A0A844Y8M2)
  all-trans-octaprenyl diphosphate + 4-hydroxybenzoate = 4-hydroxy-3-(all-trans-octaprenyl)benzoate + diphosphate [RHEA:27782]
Member: 2-methoxy-6-polyprenyl-1,4-benzoquinol methylase (EC 2.1.1.201); demethylmenaquinone methyltransferase (EC 2.1.1.163). Genes: ubiE (GRI47_00365, A0A844Y4L3)
  a 2-methoxy-6-(all-trans-polyprenyl)benzene-1,4-diol + S-adenosyl-L-methionine = a 5-methoxy-2-methyl-3-(all-trans-polyprenyl)benzene-1,4-diol + S-adenosyl-L-homocysteine + H(+) [RHEA:28286]
  a 2-demethylmenaquinol + S-adenosyl-L-methionine = a menaquinol + S-adenosyl-L-homocysteine + H(+) [RHEA:42640]
Member: 3-demethylubiquinol 3-O-methyltransferase (EC 2.1.1.64); 2-polyprenyl-6-hydroxyphenol methylase (EC 2.1.1.222). Genes: ubiG (GRI47_13830, A0A844YCX6)
  a 3-demethylubiquinol + S-adenosyl-L-methionine = a ubiquinol + S-adenosyl-L-homocysteine + H(+) [RHEA:44380]
  a 3-(all-trans-polyprenyl)benzene-1,2-diol + S-adenosyl-L-methionine = a 2-methoxy-6-(all-trans-polyprenyl)phenol + S-adenosyl-L-homocysteine + H(+) [RHEA:31411]
Member: 3-demethoxyubiquinol 3-hydroxylase (EC 1.14.99.60). Genes: coq7 (GRI47_11995, A0A844YA00)
  a 5-methoxy-2-methyl-3-(all-trans-polyprenyl)benzene-1,4-diol + AH2 + O2 = a 3-demethylubiquinol + A + H2O [RHEA:50908]
Other members. Genes: ubiB (GRI47_00370, A0A844Y220), GRI47_02055 (A0A844Y5I1)

Pathway: ubiquinone biosynthesis (cofactor biosynthesis) in Qipengyuania pelagi.
